A KEGG organism pathway
Organism: Pseudoduganella umbonata (Prokaryotes > Bacteria > Betaproteobacteria > Pseudoduganella)
The steps and any description are KEGG's general ones. This genome's genes are matched to them by orthology.

Genes:
- FCL38_02740: Ku protein [K10979]
- ligD (FCL38_02710): DNA ligase [K01971; EC 6.5.1.1]

The pathway described above: Non-homologous end-joining - Pseudoduganella umbonata
KEGG pathway mum03450
Class: Genetic Information Processing > Replication and repair

Nonhomologous end joining (NHEJ) eliminates DNA double-strand breaks (DSBs) by direct ligation. NHEJ involves binding of the KU heterodimer to double-stranded DNA ends, recruitment of DNA-PKcs (MRX complex in yeast), processing of ends, and recruitment of the DNA ligase IV (LIG4)-XRCC4 complex, which brings about ligation. A recent study shows that bacteria accomplish NHEJ using just two proteins (Ku and DNA ligase), whereas eukaryotes require many factors. NHEJ repairs DSBs at all stages of the cell cycle, bringing about the ligation of two DNA DSBs without the need for sequence homology, and so is error-prone.
